Pathway: Valine, leucine and isoleucine biosynthesis - Candidatus Promineifilum breve
KEGG pathway pbf00290
Organism: Candidatus Promineifilum breve (Prokaryotes > Bacteria > Chloroflexota > Promineifilum)
Derived from the reference map by orthology, which does not show that the pathway is active here.
Class: Metabolism > Amino acid metabolism

Valine/isoleucine biosynthesis, pyruvate => valine / 2-oxobutanoate => isoleucine (module M00019, complete in this genome)
1. Pyruvate => (S)-2-Acetolactate. (S)-2-Acetolactate + CO2 <=> 2 Pyruvate (R00226, EC 2.2.1.6). Catalysed by acetolactate synthase I/II/III large subunit: ilvI (CFX0092_A0233); acetolactate synthase I/III small subunit: ilvH (CFX0092_A0232).
2. (S)-2-Acetolactate <=> 3-Hydroxy-3-methyl-2-oxobutanoic acid (R05071, EC 1.1.1.86). Catalysed by ketol-acid reductoisomerase: ilvC (CFX0092_A0231).
3. 3-Hydroxy-3-methyl-2-oxobutanoic acid <=> (R)-2,3-Dihydroxy-3-methylbutanoate. (R)-2,3-Dihydroxy-3-methylbutanoate + NADP+ <=> 3-Hydroxy-3-methyl-2-oxobutanoic acid + NADPH + H+ (R04440, EC 1.1.1.86). Catalysed by ketol-acid reductoisomerase: ilvC.
  Alternative to steps 2-3: (S)-2-Acetolactate => (R)-2,3-Dihydroxy-3-methylbutanoate. (R)-2,3-Dihydroxy-3-methylbutanoate + NADP+ <=> (S)-2-Acetolactate + NADPH + H+ (R04439, EC 1.1.1.86). Catalysed by ketol-acid reductoisomerase: ilvC.
4. (R)-2,3-Dihydroxy-3-methylbutanoate => 3-Methyl-2-oxobutanoic acid. (R)-2,3-Dihydroxy-3-methylbutanoate <=> 3-Methyl-2-oxobutanoic acid + H2O (R04441, EC 4.2.1.9). Catalysed by dihydroxy-acid dehydratase: ilvD (CFX0092_A0222).
5. 3-Methyl-2-oxobutanoic acid => L-Valine. L-Valine + 2-Oxoglutarate <=> 3-Methyl-2-oxobutanoic acid + L-Glutamate (R01214, EC 2.6.1.42). Catalysed by branched-chain amino acid aminotransferase: ilvE (CFX0092_B0462), CFX0092_B0108.
6. New starting compound: 2-Oxobutanoate => (S)-2-Aceto-2-hydroxybutanoate. Pyruvate + 2-Oxobutanoate <=> (S)-2-Aceto-2-hydroxybutanoate + CO2 (R08648, EC 2.2.1.6). Catalysed by acetolactate synthase I/II/III large subunit: ilvI; acetolactate synthase I/III small subunit: ilvH.
7. (S)-2-Aceto-2-hydroxybutanoate <=> (R)-3-Hydroxy-3-methyl-2-oxopentanoate (R05069, EC 1.1.1.86). Catalysed by ketol-acid reductoisomerase: ilvC.
8. (R)-3-Hydroxy-3-methyl-2-oxopentanoate <=> (R)-2,3-Dihydroxy-3-methylpentanoate. (R)-2,3-Dihydroxy-3-methylpentanoate + NADP+ <=> (R)-3-Hydroxy-3-methyl-2-oxopentanoate + NADPH + H+ (R05068, EC 1.1.1.86). Catalysed by ketol-acid reductoisomerase: ilvC.
9. (R)-2,3-Dihydroxy-3-methylpentanoate => (S)-3-Methyl-2-oxopentanoic acid. (R)-2,3-Dihydroxy-3-methylpentanoate <=> (S)-3-Methyl-2-oxopentanoic acid + H2O (R05070, EC 4.2.1.9). Catalysed by dihydroxy-acid dehydratase: ilvD.
10. (S)-3-Methyl-2-oxopentanoic acid => L-Isoleucine. L-Isoleucine + 2-Oxoglutarate <=> (S)-3-Methyl-2-oxopentanoic acid + L-Glutamate (R02199, EC 2.6.1.42). Catalysed by branched-chain amino acid aminotransferase: ilvE, CFX0092_B0108.

Leucine biosynthesis, 2-oxoisovalerate => 2-oxoisocaproate (module M00432, complete in this genome)
1. 3-Methyl-2-oxobutanoic acid + Acetyl-CoA => alpha-Isopropylmalate. alpha-Isopropylmalate + CoA <=> Acetyl-CoA + 3-Methyl-2-oxobutanoic acid + H2O (R01213, EC 2.3.3.13). Catalysed by 2-isopropylmalate synthase: CFX0092_A0226, leuA (CFX0092_A0230).
2. alpha-Isopropylmalate <=> (2R,3S)-3-Isopropylmalate. alpha-Isopropylmalate <=> 2-Isopropylmaleate + H2O (R03968, EC 4.2.1.33). Catalysed by 3-isopropylmalate/(R)-2-methylmalate dehydratase large subunit: leuC (CFX0092_A0228); 3-isopropylmalate/(R)-2-methylmalate dehydratase small subunit: leuD (CFX0092_A0227). Then: (2R,3S)-3-Isopropylmalate <=> 2-Isopropylmaleate + H2O (R04001, EC 4.2.1.33). Catalysed by 3-isopropylmalate/(R)-2-methylmalate dehydratase large subunit: leuC; 3-isopropylmalate/(R)-2-methylmalate dehydratase small subunit: leuD.
3. (2R,3S)-3-Isopropylmalate => 4-Methyl-2-oxopentanoate. (2R,3S)-3-Isopropylmalate + NAD+ <=> (2S)-2-Isopropyl-3-oxosuccinate + NADH + H+ (R04426, EC 1.1.1.85). Catalysed by 3-isopropylmalate dehydrogenase: leuB (CFX0092_A0224). Then: 4-Methyl-2-oxopentanoate + CO2 <=> (2S)-2-Isopropyl-3-oxosuccinate (R01652). Non-enzymatic.

Isoleucine biosynthesis, pyruvate => 2-oxobutanoate (module M00535, partly present)
1. Pyruvate => (R)-2-Methylmalate. Reaction R07399. No gene is listed for this step.
2. (R)-2-Methylmalate => 2-Methylmaleate. (R)-2-Methylmalate <=> 2-Methylmaleate + H2O (R03896, EC 4.2.1.35). Catalysed by 3-isopropylmalate/(R)-2-methylmalate dehydratase large subunit: leuC; 3-isopropylmalate/(R)-2-methylmalate dehydratase small subunit: leuD.
3. 2-Methylmaleate => D-erythro-3-Methylmalate. 2-Methylmaleate + H2O <=> D-erythro-3-Methylmalate (R03898, EC 4.2.1.35). Catalysed by 3-isopropylmalate/(R)-2-methylmalate dehydratase large subunit: leuC; 3-isopropylmalate/(R)-2-methylmalate dehydratase small subunit: leuD.
4. D-erythro-3-Methylmalate => 2-Oxobutanoate. 2-Oxobutanoate + CO2 + NADH + H+ <=> D-erythro-3-Methylmalate + NAD+ (R00994, EC 1.1.1.85). Catalysed by 3-isopropylmalate dehydrogenase: leuB.

Further reactions
  L-Threonine => 2-Oxobutanoate. L-Threonine <=> 2-Oxobutanoate + Ammonia (R00996, EC 4.3.1.19). Catalysed by threonine dehydratase: CFX0092_A0351.
  3-Methyl-2-oxobutanoic acid <=> L-Valine. L-Valine + Pyruvate <=> 3-Methyl-2-oxobutanoic acid + L-Alanine (R01215, EC 2.6.1.66). Catalysed by valine--pyruvate aminotransferase: avtA (CFX0092_A0037).
  L-Leucine <=> 4-Methyl-2-oxopentanoate. L-Leucine + 2-Oxoglutarate <=> 4-Methyl-2-oxopentanoate + L-Glutamate (R01090, EC 2.6.1.42). Catalysed by branched-chain amino acid aminotransferase: ilvE, CFX0092_B0108.

Modules complete in this genome
  Valine/isoleucine biosynthesis, pyruvate => valine / 2-oxobutanoate => isoleucine (M00019)
  Isoleucine biosynthesis, threonine => 2-oxobutanoate => isoleucine (M00570)
  Leucine biosynthesis, 2-oxoisovalerate => 2-oxoisocaproate (M00432)
